Organism: Nitrincola nitratireducens. Proteins placed by automatic annotation (unreviewed entries).

Sub-pathway: (S)-tetrahydrodipicolinate from L-aspartate
Step 1 of 4: aspartate kinase (EC 2.7.2.4). Genes: lysC (D791_00957, W9VNL9)
  L-aspartate + ATP = 4-phospho-L-aspartate + ADP [RHEA:23776]
Step 2 of 4: aspartate-semialdehyde dehydrogenase (EC 1.2.1.11). Genes: asd1 (D791_03100, W9V1E3)
  L-aspartate 4-semialdehyde + phosphate + NADP(+) = 4-phospho-L-aspartate + NADPH + H(+) [RHEA:24284]
Step 3 of 4: 4-hydroxy-tetrahydrodipicolinate synthase (EC 4.3.3.7). Genes: dapA_3 (D791_01619, W9V5V4)
  L-aspartate 4-semialdehyde + pyruvate = (2S,4S)-4-hydroxy-2,3,4,5-tetrahydrodipicolinate + H2O + H(+) [RHEA:34171]
Step 4 of 4: 4-hydroxy-tetrahydrodipicolinate reductase (EC 1.17.1.8). Genes: dapB (D791_03636, W9V024)
  (S)-2,3,4,5-tetrahydrodipicolinate + NADP(+) + H2O = (2S,4S)-4-hydroxy-2,3,4,5-tetrahydrodipicolinate + NADPH + H(+) [RHEA:35331]
  (S)-2,3,4,5-tetrahydrodipicolinate + NAD(+) + H2O = (2S,4S)-4-hydroxy-2,3,4,5-tetrahydrodipicolinate + NADH + H(+) [RHEA:35323]

Sub-pathway: LL-2,6-diaminopimelate from (S)-tetrahydrodipicolinate (succinylase route)
Step 1 of 3: 2,3,4,5-tetrahydropyridine-2,6-dicarboxylate N-succinyltransferase (EC 2.3.1.117). Genes: dapD (D791_00992, W9UXX6)
  (S)-2,3,4,5-tetrahydrodipicolinate + succinyl-CoA + H2O = (S)-2-succinylamino-6-oxoheptanedioate + CoA [RHEA:17325]
Step 3 of 3: succinyl-diaminopimelate desuccinylase (EC 3.5.1.18). Genes: dapE_2 (D791_00991, W9V7M5)
  N-succinyl-(2S,6S)-2,6-diaminopimelate + H2O = (2S,6S)-2,6-diaminopimelate + succinate [RHEA:22608]

Sub-pathway: DL-2,6-diaminopimelate from LL-2,6-diaminopimelate
Step 1 of 1: diaminopimelate epimerase (EC 5.1.1.7). Genes: dapF (D791_00614, W9UZ89)
  (2S,6S)-2,6-diaminopimelate = meso-2,6-diaminopimelate [RHEA:15393]

Sub-pathway: L-lysine from DL-2,6-diaminopimelate
Step 1 of 1: diaminopimelate decarboxylase (EC 4.1.1.20). Genes: lysA (D791_00613, W9UYS4)
  meso-2,6-diaminopimelate + H(+) = L-lysine + CO2 [RHEA:15101]

Pathway: L-lysine biosynthesis via DAP pathway (amino-acid biosynthesis) in Nitrincola nitratireducens.
